Ubiquinone biosynthesis in Jannaschia seosinensis

Class: Cofactor biosynthesis. Proteins placed by automatic annotation (unreviewed entries).

Member: 4-hydroxybenzoate polyprenyltransferase (EC 2.5.1.39). Genes: ubiA (JSE7799_01396, A0A0M7B903)
  all-trans-octaprenyl diphosphate + 4-hydroxybenzoate = 4-hydroxy-3-(all-trans-octaprenyl)benzoate + diphosphate [RHEA:27782]
Member: 2-methoxy-6-polyprenyl-1,4-benzoquinol methylase (EC 2.1.1.201); demethylmenaquinone methyltransferase (EC 2.1.1.163). Genes: ubiE (JSE7799_01032, A0A0M7B6B7)
  a 2-methoxy-6-(all-trans-polyprenyl)benzene-1,4-diol + S-adenosyl-L-methionine = a 5-methoxy-2-methyl-3-(all-trans-polyprenyl)benzene-1,4-diol + S-adenosyl-L-homocysteine + H(+) [RHEA:28286]
  a 2-demethylmenaquinol + S-adenosyl-L-methionine = a menaquinol + S-adenosyl-L-homocysteine + H(+) [RHEA:42640]
Member: 3-demethylubiquinol 3-O-methyltransferase (EC 2.1.1.64); 2-polyprenyl-6-hydroxyphenol methylase (EC 2.1.1.222). Genes: ubiG (JSE7799_03326, A0A0M7BDW7)
  a 3-demethylubiquinol + S-adenosyl-L-methionine = a ubiquinol + S-adenosyl-L-homocysteine + H(+) [RHEA:44380]
  a 3-(all-trans-polyprenyl)benzene-1,2-diol + S-adenosyl-L-methionine = a 2-methoxy-6-(all-trans-polyprenyl)phenol + S-adenosyl-L-homocysteine + H(+) [RHEA:31411]
Other members. Genes: ubiB (JSE7799_01031, A0A0M7BAN5), ubiH (JSE7799_03423, A0A0M7BF31), ubiF (JSE7799_03841, A0A0M7BG82)
